MapMan bin: External stimuli response > pathogen > pattern-triggered immunity (PTI) network > fungal elicitor response > CERK1-LYK5 chitin receptor complex
Species: Oryza brachyantha
Database: MapMan bin assignment (PLAZA 5.0)
Identifier: 26.9.1.2.1
Parent bin: External stimuli response > pathogen > pattern-triggered immunity (PTI) network > fungal elicitor response
Child terms with annotated genes: External stimuli response > pathogen > pattern-triggered immunity (PTI) network > fungal elicitor response > CERK1-LYK5 chitin receptor complex > component CERK1 (1)

External stimuli response > pathogen > pattern-triggered immunity (PTI) network > fungal elicitor response > CERK1-LYK5 chitin receptor complex > component CERK1 (1):
LOC102714037
